Hydrogen sulfide biosynthesis in Falsochrobactrum ovis

Class: Sulfur metabolism. Proteins placed by automatic annotation (unreviewed entries).

Sub-pathway: sulfite from sulfate
Step 1 of 3: sulfate adenylyltransferase (EC 2.7.7.4). Genes: cysD (C7374_101410, A0A364JZC3)
  sulfate + ATP + H(+) = adenosine 5'-phosphosulfate + diphosphate [RHEA:18133]
Step 1 of 3: sulfate adenylyltransferase (EC 2.7.7.4); adenylyl-sulfate kinase (EC 2.7.1.25). Genes: cysC (C7374_101411, A0A364JZF7)
  sulfate + ATP + H(+) = adenosine 5'-phosphosulfate + diphosphate [RHEA:18133]
  adenosine 5'-phosphosulfate + ATP = 3'-phosphoadenylyl sulfate + ADP + H(+) [RHEA:24152]
